Organism: Pandoraea nosoerga. Proteins placed by automatic annotation (unreviewed entries).

Sub-pathway: (S)-3-hydroxy-3-methylglutaryl-CoA from (R)-mevalonate
Step 1 of 1: hydroxymethylglutaryl-CoA reductase (EC 1.1.1.88). Genes: PNO31109_02268 (A0A5E4UZL8)
  (R)-mevalonate + 2 NAD(+) + CoA = (3S)-3-hydroxy-3-methylglutaryl-CoA + 2 NADH + 2 H(+) [RHEA:14833]

Pathway: (R)-mevalonate degradation (metabolic intermediate metabolism) in Pandoraea nosoerga.
